Arsenic uptake and detoxification

Organism: Marchantia polymorpha
Source: Plant Reactome R-MPO-9618218; GO: arsenate ion transmembrane transport (GO:1901684)

Inferred computationally, by protein orthology, from the curated rice pathway; names of forms and residue numbers follow that pathway's proteins.

Part of: Response to heavy metals

Steps (the source gives no order; links and order are inferred where one step's product is used by another), forming a cycle whose starting point here is arbitrary:

Step 1: Arsenite export Lsi2
Inputs: arsenite(3-) [cytosol]
Outputs: arsenite(3-) [extracellular region]
Enzyme or catalyst: Mp1g14840 [plasma membrane], arsenite transmembrane transporter activity
Leads to: step 2, step 3

Step 2: Arsenite import by aquaporins
Inputs: arsenite(3-) [extracellular region]
Outputs: arsenite(3-) [cytosol]
Enzyme or catalyst: Aquaporins [plasma membrane], arsenite transmembrane transporter activity
Where:
  Aquaporins = any of Mp8g11200, Homologues of PIP2;4
  Homologues of PIP2;4 = any of Mp4g17210, Mp4g04470, Mp4g03020, Mp4g04450
Leads to: step 1

Step 3: Arsenite import by NRAMP1
Inputs: arsenite(3-) [extracellular region]
Outputs: arsenite(3-) [cytosol]
Enzyme or catalyst: Mp7g11150 [plasma membrane], arsenite transmembrane transporter activity
Leads to: step 1

Step 4: DMAA import
Inputs: DMAA [extracellular region]
Outputs: DMAA [cytosol]
Enzyme or catalyst: Mp8g11200 [plasma membrane], obsolete inorganic molecular entity transmembrane transporter activity
Where:
  DMAA = dimethylarsinic acid

Step 5: MMAA import
Inputs: MMAA [extracellular region]
Outputs: MMAA [cytosol]
Where:
  MMAA = methylarsonic acid

Step 6: Sequesteration of As(III)
Inputs: As(III)-PC [cytosol]
Outputs: As(III)-PC [plant-type vacuole]
Enzyme or catalyst: Mp7g13860 [plant-type vacuole membrane], ATPase-coupled arsenite transmembrane transporter activity (EC 7.3.2.7)
Where:
  As(III)-PC = complex of GSH, arsenite(3-)
  GSH = glutathionate(1-)

Members (8): Mp1g14840, Mp4g03020, Mp4g04450, Mp4g04470, Mp4g17210, Mp7g11150, Mp7g13860, Mp8g11200